XMP biosynthesis via de novo pathway in Streptohalobacillus salinus

Class: Purine metabolism. Proteins placed by automatic annotation (unreviewed entries).

Sub-pathway: XMP from IMP
Step 1 of 1: IMP dehydrogenase (EC 1.1.1.205). Genes: guaB (DES38_10960, A0A2V3W9J5)
  IMP + NAD(+) + H2O = XMP + NADH + H(+) [RHEA:11708]
